Path2Models BMID000000142656: Terpenoid backbone biosynthesis
Organism: Advenella kashmirensis (strain DSM 17095 / LMG 22695 / WT001)
17 reactions and 16 genes.
The model assigns no subsystems; reactions are grouped by the KEGG pathway of their KEGG reaction, so a group may be only a fragment of its pathway. Arrows are two-way because the pipeline did not curate directions.

reaction | equation | compartment | EC | gene rule | PMID
MNXR341_i: Acetyl-CoA:acetyl-CoA C-acetyltransferase | CoA + acetoacetyl-CoA(4-) <=> 2 acetyl-CoA(4-) | intracellular | 2.3.1.16, 2.3.1.9 | TKWG_02155 or TKWG_10030 or TKWG_12160 or TKWG_13005 or TKWG_17440 | -
MNXR1818_i: 1-Deoxy-D-xylulose-5-phosphate isomeroreductase | H(+) + NADPH + 1-deoxy-D-xylulose 5-phosphate(2-) <=> 2-C-methyl-D-erythritol 4-phosphate(2-) + NADP(+) | intracellular | 1.1.1.267 | TKWG_11615 | -
MNXR3483_i: CTP: 2-C-Methyl-D-erythritol 4-phosphate cytidylyltransferase | H(+) + diphosphate(3-) + 4-CDP-2-C-methyl-D-erythritol(2-) <=> H(+) + 2-C-methyl-D-erythritol 4-phosphate(2-) + CTP(3-) | intracellular | 2.7.7.60 | TKWG_09505 | -
MNXR57608_i: dimethyallyl diphosphate:NADP+ oxidoreductase | Dimethylallyl diphosphate + H2O + NADP(+) <=> H(+) + NADPH + 1-hydroxy-2-methyl-2-(E)-butenyl 4-diphosphate | intracellular | 1.17.1.2 | TKWG_10205 | -
MNXR57061_i: (E)-4-hydroxy-3-methylbut-2-en-1-yl-diphosphate:oxidized ferredoxin oxidoreductase (hydrating) | H(+) + 2-C-methyl-D-erythritol 2,4-cyclic diphosphate(2-) + 2 reduced ferredoxin <=> 2 oxidized ferredoxin + H2O + 1-hydroxy-2-methyl-2-(E)-butenyl 4-diphosphate | intracellular | 1.17.7.1 | TKWG_13470 | -
MNXR55241_i: R08210 | Dimethylallyl diphosphate + H2O + NAD(+) <=> H(+) + NADH(2-) + 1-hydroxy-2-methyl-2-(E)-butenyl 4-diphosphate | intracellular | 1.17.1.2 | TKWG_10205 | -
MNXR57060_i: isopentenyl-diphosphate:NAD(P)+ oxidoreductase | H2O + NADP(+) + Isopentenyl diphosphate <=> H(+) + NADPH + 1-hydroxy-2-methyl-2-(E)-butenyl 4-diphosphate | intracellular | 1.17.1.2 | TKWG_10205 | -
MNXR55660_i: isopentenyl-diphosphate:NAD+ oxidoreductase | H2O + NAD(+) + Isopentenyl diphosphate <=> H(+) + NADH(2-) + 1-hydroxy-2-methyl-2-(E)-butenyl 4-diphosphate | intracellular | 1.17.1.2 | TKWG_10205 | -
MNXR14942_i: (R)-Mevalonate:NAD+ oxidoreductase (CoA-acetylating) | 2 H(+) + 2 NADH(2-) + (3S)-3-hydroxy-3-methylglutaryl-CoA(5-) <=> CoA + (R)-mevalonate + 2 NAD(+) | intracellular | 1.1.1.88 | TKWG_05330 | -
MNXR2981_i: (R)-Mevalonate:NADP+ oxidoreductase (CoA acylating) | 2 H(+) + (3S)-3-hydroxy-3-methylglutaryl-CoA(5-) + 2 NADPH <=> CoA + (R)-mevalonate + 2 NADP(+) | intracellular | 1.1.1.34 | TKWG_05330 | -
MNXR1102_i: ATP:4-(Cytidine 5'-diphospho)-2-C-methyl-D-erythritol 2-phosphotransferase | H(+) + 4-CDP-2-C-methyl-D-erythritol 2-phosphate + ADP <=> 4-CDP-2-C-methyl-D-erythritol(2-) + ATP | intracellular | 2.7.1.148 | TKWG_20340 | -
MNXR3474_i: 2-Phospho-4-(cytidine 5'-diphospho)-2-C-methyl-D-erythritol CMP-lyase (cyclizing) | 4-CDP-2-C-methyl-D-erythritol 2-phosphate <=> 2-C-methyl-D-erythritol 2,4-cyclic diphosphate(2-) + CMP | intracellular | 4.6.1.12 | TKWG_09510 | -
MNXR55238_i: GPPSYN-RXN | Dimethylallyl diphosphate + Isopentenyl diphosphate <=> Geranyl diphosphate + diphosphate(3-) | intracellular | 2.5.1.1, 2.5.1.10, 2.5.1.29 | TKWG_15710 | -
MNXR55607_i: Geranyl-diphosphate:isopentenyl-diphosphate geranyltrans-transferase | Geranyl diphosphate + Isopentenyl diphosphate <=> diphosphate(3-) + Farnesyl diphosphate | intracellular | 2.5.1.1, 2.5.1.10, 2.5.1.29 | TKWG_15710 | -
MNXR55990_i: (2E,6E)-farnesyl-diphosphate:isopentenyl-diphosphate cistransferase (adding 8 isopentenyl units) | Farnesyl diphosphate + 8 Isopentenyl diphosphate <=> 8 diphosphate(3-) + Undecaprenyl diphosphate | intracellular | 2.5.1.31 | TKWG_11605 | -
MNXR55805_i: (2E,6E)-farnesyl-diphosphate:isopentenyl-diphosphate farnesyltranstransferase (adding 5 isopentenyl units) | Farnesyl diphosphate + 5 Isopentenyl diphosphate <=> 5 diphosphate(3-) + all-trans-Octaprenyl diphosphate | intracellular | 2.5.1.90 | TKWG_05970 | -
MNXR61243_i: CAAX protease | H2O + S-Farnesyl protein <=> a peptide + Protein C-terminal S-farnesyl-L-cysteine | intracellular | 3.4.22.-, 3.4.24.84 | TKWG_14600 | -